MapMan bin: Protein biosynthesis > ribosome biogenesis > small ribosomal subunit (SSU) > SSU proteome > component RPS25
Species: Vanilla planifolia
Database: MapMan bin assignment (PLAZA 5.0)
Identifier: 17.1.3.1.26
Parent bin: Protein biosynthesis > ribosome biogenesis > small ribosomal subunit (SSU) > SSU proteome

Genes assigned to this bin (3):
- HPP92_027556
- HPP92_014840
- HPP92_001106
